Organism: Jiangella alba. Proteins placed by automatic annotation (unreviewed entries).

Member. Genes: SAMN04488561_3028 (A0A1H5MAF5)
  a CDP-1,2-diacyl-sn-glycerol + 1D-myo-inositol 3-phosphate = a 1,2-diacyl-sn-glycero-3-phospho-(1D-myo-inositol-3-phosphate) + CMP + H(+) [RHEA:60504]
  1,2-di-(9Z-octadecenoyl)-sn-glycero-3-cytidine-5'-diphosphate + 1D-myo-inositol 3-phosphate = 1,2-di-(9Z-octadecenoyl)-sn-glycero-3-phospho-(1D-myo-inositol-3-phosphate) + CMP + H(+) [RHEA:61216]

Pathway: phosphatidylinositol phosphate biosynthesis (phospholipid metabolism) in Jiangella alba.
